C1QA
Organism: Callithrix jacchus

Receptors in cell-cell communication lists:
ADCY5: listed by ConnectomeDB2025; inferred from the human pair; PMID 32894219
ADGRB1: listed by ConnectomeDB2025; inferred from the human pair; PMID 32894219
CD33: listed by ConnectomeDB2025; inferred from the human pair; PMID 28325905
CD44: listed by ConnectomeDB2025; inferred from the human pair; PMID 32894219
CD93: listed by ConnectomeDB2025; inferred from the human pair; PMID 9476117
ENSCJAG00000019860: listed by ConnectomeDB2025; inferred from the human pair; PMID 29559654
ENSCJAG00000079270: listed by ConnectomeDB2025; inferred from the human pair; PMID 10528211
GPR62: listed by ConnectomeDB2025; inferred from the human pair; PMID 32894219
LAIR1: listed by ConnectomeDB2025; inferred from the human pair; PMID 28325905
LRP1: listed by ConnectomeDB2025; inferred from the human pair; PMID 11560994
MET (Hepatocyte growth factor receptor): listed by ConnectomeDB2025; inferred from the human pair; PMID 32894219